UMP-CMP kinase 2, mitochondrial (Cytidine/uridine monophosphate kinase 2, CMPK2, UniProt F1N2W6)

Organism: Bos taurus

Reactions catalysed
Uridine 5'-monophosphate + Adenosine triphosphate => Uridine 5'-diphosphate + Adenosine diphosphate
CDP + Adenosine diphosphate <=> Cytidine monophosphate + Adenosine triphosphate
dCMP + Adenosine triphosphate => dCDP + Adenosine diphosphate